Pathway: Ascorbate and aldarate metabolism - Brachybacterium saurashtrense
KEGG pathway bsau00053
Organism: Brachybacterium saurashtrense (Prokaryotes > Bacteria > Actinomycetota > Brachybacterium)
The steps and any description are KEGG's general ones. This genome's genes are matched to them by orthology.
Class: Metabolism > Carbohydrate metabolism

## Reactions
UDP-glucose => UDP-glucuronate. UDP-glucose + H2O + 2 NAD+ <=> UDP-glucuronate + 2 NADH + 2 H+ (R00286, EC 1.1.1.22). Catalysed by UDPglucose 6-dehydrogenase: DWV08_11000.
beta-D-Glucuronoside => D-Glucuronate. H2O + beta-D-Glucuronoside <=> D-Glucuronate + Alcohol (R01478, EC 3.2.1.31). Catalysed by beta-glucuronidase: DWV08_16565.
L-Gulonate <=> L-Gulono-1,4-lactone. L-Gulono-1,4-lactone + H2O <=> L-Gulonate (R02933, EC 3.1.1.17). Catalysed by gluconolactonase: DWV08_16510.
L-Ribulose 5-phosphate <=> D-Xylulose 5-phosphate (R05850, EC 5.1.3.4). Catalysed by L-ribulose-5-phosphate 4-epimerase: DWV08_12325.
L-Galactose => L-Galactono-1,4-lactone. L-Galactose + NAD+ <=> L-Galactono-1,4-lactone + NADH + H+ (R07675, EC 1.1.1.122). Catalysed by D-threo-aldose 1-dehydrogenase: DWV08_14490.
D-Glucuronolactone <=> D-Glucarate. D-Glucuronolactone + NAD+ + 2 H2O <=> D-Glucarate + NADH + H+ (R02957, EC 1.2.1.3). Catalysed by aldehyde dehydrogenase (NAD+): DWV08_15500.
5-Dehydro-4-deoxy-D-glucarate <=> 2,5-Dioxopentanoate. 5-Dehydro-4-deoxy-D-glucarate <=> 2,5-Dioxopentanoate + H2O + CO2 (R02279, EC 4.2.1.41). Catalysed by 5-dehydro-4-deoxyglucarate dehydratase: DWV08_06060.
2,5-Dioxopentanoate <=> 2-Oxoglutarate. 2,5-Dioxopentanoate + NADP+ + H2O <=> 2-Oxoglutarate + NADPH + H+ (R00264, EC 1.2.1.26, 1.2.1.3). Catalysed by aldehyde dehydrogenase (NAD+): DWV08_15500; 2,5-dioxopentanoate dehydrogenase: DWV08_06055.
D-Galactarate <=> 5-Dehydro-4-deoxy-D-glucarate. D-Galactarate <=> 5-Dehydro-4-deoxy-D-glucarate + H2O (R05608, EC 4.2.1.42). Catalysed by L-talarate/galactarate dehydratase: DWV08_06075.
